Path2Models BMID000000141629: Inositol phosphate metabolism
Organism: Ralstonia solanacearum PSI07
16 reactions and 15 genes.
The model assigns no subsystems; reactions are grouped by the KEGG pathway of their KEGG reaction, so a group may be only a fragment of its pathway. Arrows are two-way because the pipeline did not curate directions.

1. D-glyceraldehyde-3-phosphate aldose-ketose-isomerase (MNXR5115_i), EC 5.3.1.1
   glycerone phosphate <-> D-glyceraldehyde 3-phosphate  (intracellular)
   Genes: RPSI07_1365 or MetaCyc_GJJ9_1377_MONOMER
   KEGG R01015

2. 1D-myo-Inositol 4-phosphate phosphohydrolase (MNXR3547_i), EC 3.1.3.25
   H2O + 1D-myo-inositol 4-phosphate(2-) <-> myo-inositol + phosphate  (intracellular)
   Genes: RPSI07_2217 or MetaCyc_GJJ9_2253_MONOMER
   KEGG R01186

3. 1D-myo-Inositol 3-phosphate phosphohydrolase (MNXR3546_i), EC 3.1.3.25
   H2O + 1D-myo-inositol 3-phosphate(2-) <-> myo-inositol + phosphate  (intracellular)
   Genes: RPSI07_2217 or MetaCyc_GJJ9_2253_MONOMER
   KEGG R01187

4. myo-Inositol:NAD+ 2-oxidoreductase (MNXR3109_i), EC 1.1.1.18
   H(+) + NADH(2-) + 2,4,6/3,5-pentahydroxycyclohexanone <-> myo-inositol + NAD(+)  (intracellular)
   Genes: RPSI07_2116 or RPSI07_2135
   KEGG R01183

5. 1D-myo-Inositol 1-phosphate phosphohydrolase (MNXR3542_i), EC 3.1.3.25
   H2O + 1D-myo-inositol 1-phosphate(2-) <-> myo-inositol + phosphate  (intracellular)
   Genes: RPSI07_2217
   KEGG R01185

6. 3-Oxopropanoate:NAD+ oxidoreductase (decarboxylating, CoA-acetylating) (MNXR3607_i), EC 1.2.1.-, 1.2.1.18, 1.2.1.27
   CoA + 3-oxopropanoate + NAD(+) <-> NADH(2-) + CO(2) + acetyl-CoA(4-)  (intracellular)
   Genes: RPSI07_mp0527 or RPSI07_mp1088 or MetaCyc_GJJ9_4481_MONOMER
   KEGG R00705

7. 3-Oxopropanoate:NADP+ oxidoreductase (decarboxylating, CoA-acetylating) (MNXR5704_i), EC 1.2.1.-, 1.2.1.18
   CO(2) + acetyl-CoA(4-) + NADPH <-> CoA + 3-oxopropanoate + NADP(+)  (intracellular)
   Genes: RPSI07_mp0527 or RPSI07_mp1088
   KEGG R00706

8. D-chiro-inositol:NAD+ oxidoreductase (MNXR36685_i), EC 1.1.1.18, 1.1.1.n6
   H(+) + NADH(2-) + 2D-2,3,5/4,6-pentahydroxycyclohexanone <-> 1D-chiro-inositol + NAD(+)  (intracellular)
   Genes: RPSI07_2116 or RPSI07_2135
   KEGG R09951

9. 1-Phosphatidyl-D-myo-inositol inositolphosphohydrolase (MNXR15313_i), EC 3.1.4.3, 4.6.1.13
   H2O + a 1-phosphatidyl-1D-myo-inositol <-> 1,2-diacyl-sn-glycerol + 1D-myo-inositol 1-phosphate(2-)  (intracellular)
   Genes: RPSI07_3091
   KEGG R03332

10. 1-Phosphatidyl-1D-myo-inositol-4,5-bisphosphate inositoltrisphosphohydrolase (MNXR54751_i), EC 3.1.4.11
   H2O + 1-phosphatidyl-1D-myo-inositol 3,4-bisphosphate <-> H(+) + 1D-myo-inositol 1,4,5-trisphosphate + 1,2-diacyl-sn-glycerol  (intracellular)
   KEGG R03435

11. 2,4,6/3,5-Pentahydroxycyclohexanone hydro-lyase (MNXR57735_i), EC 4.2.1.44
   H(+) + 3D-3,5/4-trihydroxycyclohexane-1,2-dione + H2O <-> 2,4,6/3,5-pentahydroxycyclohexanone  (intracellular)
   Genes: RPSI07_2119
   KEGG R02782

12. R09952 (MNXR36686_i), EC 5.3.99.-, 5.3.99.n1
   2,4,6/3,5-pentahydroxycyclohexanone <-> 2D-2,3,5/4,6-pentahydroxycyclohexanone  (intracellular)
   Genes: RPSI07_2131
   KEGG R09952

13. 3D-(3,5/4)-Trihydroxycyclohexane-1,2-dione acylhydrolase (decyclizing) (MNXR60863_i), EC 3.7.1.-, 3.7.1.n2
   H(+) + 3D-3,5/4-trihydroxycyclohexane-1,2-dione + H2O <-> H(+) + 5-deoxy-D-glucuronate  (intracellular)
   Genes: RPSI07_2120
   KEGG R08603

14. 5-Deoxy-glucuranate isomerase (MNXR18179_i), EC 5.3.1.-, 5.3.1.n1
   5-dehydro-2-deoxy-D-gluconate <-> 5-deoxy-D-glucuronate  (intracellular)
   Genes: RPSI07_2118
   KEGG R08503

15. ATP:5-dehydro-2-deoxy-D-gluconate 6-phosphotransferase (MNXR8291_i), EC 2.7.1.92
   H(+) + 6-phosphonato-5-dehydro-2-deoxy-D-gluconate(3-) + ADP <-> 5-dehydro-2-deoxy-D-gluconate + ATP  (intracellular)
   Genes: RPSI07_2121
   KEGG R05661

16. 1D-myo-inositol-3-phosphate lyase (isomerizing) (MNXR60386_i), EC 5.5.1.4
   beta-D-glucose 6-phosphate(2-) <-> 1D-myo-inositol 3-phosphate(2-)  (intracellular)
   KEGG R07324